One subsystem of Chlorella Ohadii GEM (fayazsoleymani/c_ohadii_GEM), a genome-scale metabolic model of Chlorella ohadii: 5 reactions and 9 genes.
The model file names no subsystems; reactions are grouped by the subsystem or pathway that their identifiers have in BiGG, VMH, KEGG or MetaCyc, so a group may be only a fragment of its pathway.

- CPD-6262 + H2O => glycine + S-Substituted-L-Cysteines in the cytoplasm. cysteinylglycine-(S) conjugate dipeptidase;[Cys-Gly]-S-conjugate dipeptidase (EC 3.4.13.23), encoded by KAI7842047.1 or KAI7842048.1.
- ATP + H2O => H+ + ADP + phosphate + S-Substituted-Glutathione in the lysosomeVacuole. glutathione S-conjugate transport;glutathione-S conjugate export (EC 7.6.2.3), encoded by KAI7840454.1 or KAI7843221.1 or KAI7845349.1.
- 2-aminoprop-2-enoate => 2-iminopropanoate in the cytoplasm. RXN-15124, no gene assigned.
- glutathione + RX => S-Substituted-Glutathione + HX in the mitochondrion. glutathione S-transferase;glutathione transferase_mitochondrion (EC 2.5.1.18), encoded by KAI7842176.1 or KAI7842899.1 or KAI7846419.1.
- S-Substituted-Glutathione [mitochondrion] + H2O [mitochondrion] + 3.70283e-05 prot_KAI7845624.1 [0] => L-glutamate [mitochondrion] + CPD-6262 [mitochondrion]. glutathione S-conjugate gamma-glutamate hydrolase;glutathioneS-conjugate gamma-glutamate hydrolase;glutathione-S-conjugate gamma-glutamate hydrolase;glutathione-S conjugate gamma-glutamyl hydrolase (EC 3.4.19.13), encoded by KAI7838520.1.

Genes: KAI7842047.1, KAI7842048.1, KAI7838520.1, KAI7840454.1, KAI7843221.1, KAI7845349.1, KAI7842176.1, KAI7842899.1, KAI7846419.1

Subsystem: glutathione-mediated detoxification I